Organism: Marchantia polymorpha
Source: MpolymorphaCyc enzyme list, placed on PMN pathways by enzyme name (computationally predicted pathway/genome database)

Reactions in order:
1. phytol + CTP => H+ + phytyl monophosphate + CDP (EC 2.7.1.182)
   enzyme: phytol kinase, encoded by Mapoly0058s0097
2. phytyl monophosphate + a nucleoside triphosphate => phytyl diphosphate + a nucleoside diphosphate (EC 2.7.4)
   no enzyme is linked to this step in the database

Genes (1): Mapoly0058s0097

Pathway name: phytol salvage pathway

Identifier: PWY-5107
Synonyms: phytyl-PP biosynthesis (from phytol); phytyl-diphosphate biosynthesis (from phytol)
Pathway class: Diterpenoid Biosynthesis
Linked pathways: phytyl diphosphate -> vitamin E biosynthesis (tocopherols) -> phylloquinol biosynthesis; phytol -> chlorophyll a degradation I
Evidence in the reference record: experimental
References: PMID 16306049, 16361393

Summary (from the reference record of this pathway):
General Information: During senescence chlorophyll is degraded by chlorophyllase. This results in the release of large amounts of chlorophyllide and phytol. Although the degradation pathway of chlorophyllide (see chlorophyll a degradation I) has been the subject of a number of studies, the fate of phytol is not so clear. It has been shown that chlorophyll degradation is linked to vitamin E biosynthesis (tocopherols) during senescence, prompting the hypothesis that phytol released from chlorophyll might be channeled into tocopherol synthesis via a salvage pathway. This view was further supported by the phenotype of the Arabidopsis phytol kinase mutant vte5-1. Blocking the first step of phytol salvage, the mutant seed tocopherol levels were reduced to 20% of the wild type[PMID 16361393]. Feeding experiments of Arabidopsis seedlings with radioactive phytol have indeed shown that, besides chlorophyll, free phytol is incorporated into tocopherol and a variety of undefined lipid esters [PMID 16306049]. Moreover, although it is unlikely that large amounts of phytol released from chlorophyll degradation be incorporated into phylloquinone, this compound was nevertheless identified as a product of phytol recycling along with the other lipid esters [PMID 16306049]. Enzymatic steps: Although both enzyme activities required for this pathway (phytol kinase and phytyl-P kinase activities) have been detected in plants, only the enzymes catalyzing the phytol kinase reaction has been isolated: a mutant involved in tocopherol biosynthesis in Arabidopsis (vte5-1) has been shown to be affected in phytyl-P formation. The gene affected by the mutation was subsequently shown to encode a protein with phytol kinase activity when heterologously expressed in E. coli[PMID 16361393].
